One subsystem of EMBL GEMs Microbulbifer thermotolerans DAU221, a genome-scale metabolic model of Microbulbifer thermotolerans DAU221: 6 reactions and 3 genes.
The model file names no subsystems; reactions are grouped by the subsystem or pathway that their identifiers have in BiGG, VMH, KEGG or MetaCyc, so a group may be only a fragment of its pathway.

- H2O + Xylan (4 backbone units, 1 glcur side chain) <=> D-Glucuronate + Xylotetraose in the cytosol. Alpha-glucuronidase, de-branching xylan, encoded by WP_067158012.1.
- 3 H2O + Xylotetraose <=> 4 D-Xylose in the cytosol. Exo-xylosidase, encoded by WP_082817530.1.
- 2 H2O + Xylotriose <=> 3 D-Xylose in the cytosol. Exo-xylosidase, encoded by WP_082817530.1.
- H2O + Xylobiose <=> 2 D-Xylose in the cytosol. Exo-xylosidase, encoded by WP_082817530.1.
- H2O + Xylan (12 backbone units, 3 glcur side chain) => Xylan (4 backbone units, 1 glcur side chain) + Xylan (8 backbone units, 2 glcur side chain) in the extracellular space. Xylanase (endo-acting) (extracellular), encoded by A3224_RS13340.
- H2O + Xylan (8 backbone units, 2 glcur side chain) => 2 Xylan (4 backbone units, 1 glcur side chain) in the extracellular space. Xylanase (endo-acting) (extracellular), encoded by A3224_RS13340.

Genes: WP_067158012.1, A3224_RS13340, WP_082817530.1

Subsystem: Xylan Metabolism